Organism: Paracoccus lichenicola. Proteins placed by automatic annotation (unreviewed entries).

Member: lipid IVA 3-deoxy-D-manno-octulosonic acid transferase (EC 2.4.99.12). Genes: GIY56_03145 (A0A6L6HM24), GIY56_06190 (A0A6L6HN10)
  lipid IVA (E. coli) + CMP-3-deoxy-beta-D-manno-octulosonate = alpha-Kdo-(2->6)-lipid IVA (E. coli) + CMP + H(+) [RHEA:28066]

Pathway: LPS core biosynthesis (bacterial outer membrane biogenesis) in Paracoccus lichenicola.
